MapMan bin: Carbohydrate metabolism > starch metabolism > degradation > sugar translocation
Species: Vaccinium macrocarpon
Database: MapMan bin assignment (PLAZA 5.0)
Identifier: 3.2.3.4
Parent bin: Carbohydrate metabolism > starch metabolism > degradation
Child terms with annotated genes: Carbohydrate metabolism > starch metabolism > degradation > sugar translocation > maltose transporter (MEX) (1); Carbohydrate metabolism > starch metabolism > degradation > sugar translocation > glucose transporter (GlcT) (2)

Carbohydrate metabolism > starch metabolism > degradation > sugar translocation > maltose transporter (MEX) (1):
vmacro22188

Carbohydrate metabolism > starch metabolism > degradation > sugar translocation > glucose transporter (GlcT) (2):
- vmacro05538
- vmacro18071
